Pathway: Benzoate degradation - Agromyces soli
KEGG pathway asoi00362
Organism: Agromyces soli (Prokaryotes > Bacteria > Actinomycetota > Agromyces)
The steps and any description are KEGG's general ones. This genome's genes are matched to them by orthology.
Class: Metabolism > Xenobiotics biodegradation and metabolism

## Reactions
* Catechol => 2-Hydroxymuconate semialdehyde. Catechol + Oxygen <=> 2-Hydroxymuconate semialdehyde (R00816, EC 1.13.11.2). Catalysed by catechol 2,3-dioxygenase: MTP13_06755.
* 4-Hydroxy-2-oxopentanoate => Acetaldehyde + Pyruvate. Acetaldehyde + Pyruvate <=> 4-Hydroxy-2-oxopentanoate (R00750, EC 4.1.3.39). Catalysed by 4-hydroxy 2-oxovalerate aldolase: dmpG (MTP13_01915).
* Acetaldehyde <=> Acetyl-CoA. Acetaldehyde + CoA + NAD+ <=> Acetyl-CoA + NADH + H+ (R00228, EC 1.2.1.10). Catalysed by acetaldehyde dehydrogenase: MTP13_01910.
* 2-Hydroxymuconate semialdehyde => 2-Hydroxymuconate. 2-Hydroxymuconate semialdehyde + NAD+ + H2O <=> 2-Hydroxymuconate + NADH + H+ (R02762, EC 1.2.1.85). Catalysed by aminomuconate-semialdehyde/2-hydroxymuconate-6-semialdehyde dehydrogenase: MTP13_01900.
* gamma-Oxalocrotonate => 2-Hydroxy-2,4-pentadienoate. gamma-Oxalocrotonate <=> 2-Hydroxy-2,4-pentadienoate + CO2 (R02602, EC 4.1.1.77). Catalysed by 2-oxo-3-hexenedioate decarboxylase: MTP13_01920.
* 3-Oxoadipyl-CoA => Succinyl-CoA + Acetyl-CoA. Succinyl-CoA + Acetyl-CoA <=> CoA + 3-Oxoadipyl-CoA (R00829, EC 2.3.1.16). Catalysed by acetyl-CoA acyltransferase: MTP13_11030, MTP13_13285.
* Parapyruvate => Pyruvate. Parapyruvate <=> 2 Pyruvate (R00008, EC 4.1.3.17). Catalysed by 4-hydroxy-4-methyl-2-oxoglutarate aldolase: MTP13_04870.
* 3-Oxopimeloyl-CoA => Glutaryl-CoA. 3-Oxopimeloyl-CoA + CoA <=> Glutaryl-CoA + Acetyl-CoA (R05586, EC 2.3.1.16). Catalysed by acetyl-CoA acyltransferase: MTP13_11030, MTP13_13285.
* Glutaryl-CoA => Crotonoyl-CoA. Glutaryl-CoA + Electron-transferring flavoprotein <=> Crotonoyl-CoA + Reduced electron-transferring flavoprotein + CO2 (R02488, EC 1.3.8.6). Catalysed by glutaryl-CoA dehydrogenase: MTP13_17130, MTP13_01620.
* (S)-3-Hydroxybutanoyl-CoA => Acetoacetyl-CoA. (S)-3-Hydroxybutanoyl-CoA + NADP+ <=> Acetoacetyl-CoA + NADPH + H+ (R01976, EC 1.1.1.157). Catalysed by 3-hydroxybutyryl-CoA dehydrogenase: MTP13_07665, MTP13_08270.
* Acetoacetyl-CoA => Acetyl-CoA. 2 Acetyl-CoA <=> CoA + Acetoacetyl-CoA (R00238, EC 2.3.1.16, 2.3.1.9). Catalysed by acetyl-CoA C-acetyltransferase: MTP13_12045, MTP13_16465; acetyl-CoA acyltransferase: MTP13_11030, MTP13_13285.
* (1E)-4-Oxobut-1-ene-1,2,4-tricarboxylate => 4-Carboxy-4-hydroxy-2-oxoadipate. 4-Carboxy-4-hydroxy-2-oxoadipate <=> (1E)-4-Oxobut-1-ene-1,2,4-tricarboxylate + H2O (R04478, EC 4.2.1.83). Catalysed by 4-oxalomesaconate hydratase: MTP13_08165.
* 4-Carboxy-4-hydroxy-2-oxoadipate <=> Oxaloacetate + Pyruvate (R00350, EC 4.1.3.17). Catalysed by 4-hydroxy-4-methyl-2-oxoglutarate aldolase: MTP13_04870.
* 3-Sulfocatechol => 2-Hydroxymuconate. 3-Sulfocatechol + Oxygen + H2O <=> 2-Hydroxymuconate + Sulfite (R07795, EC 1.13.11.2). Catalysed by catechol 2,3-dioxygenase: MTP13_06755.
